L-leucine degradation in Carex littledalei

Class: Amino-acid degradation. Proteins placed by automatic annotation (unreviewed entries).

Sub-pathway: (S)-3-hydroxy-3-methylglutaryl-CoA from 3-isovaleryl-CoA
Step 2 of 3: methylcrotonoyl-CoA carboxylase (EC 6.4.1.4). Genes: FCM35_KLT22309 (A0A833QFX5), FCM35_KLT12539 (A0A833QHL1)
  3-methylbut-2-enoyl-CoA + hydrogencarbonate + ATP = 3-methyl-(2E)-glutaconyl-CoA + ADP + phosphate + H(+) [RHEA:13589]
